Pyruvate metabolism in Bacillus okuhidensis DSM 13666
Subsystem of EMBL GEMs Bacillus okuhidensis DSM 13666, a genome-scale metabolic model of Bacillus okuhidensis DSM 13666. It holds 6 reactions and 8 genes.
The model file names no subsystems; reactions are grouped by the subsystem or pathway that their identifiers have in BiGG, VMH, KEGG or MetaCyc, so a group may be only a fragment of its pathway.

1. Acetate kinase (ACKr), EC 2.7.2.15
   Acetate + ATP <-> Acetyl phosphate + ADP  (cytosol)
   Genes: FED51_RS16195 [WP_041820809_1]

2. Phosphotransacetylase (PTAr), EC 2.3.1.8
   Acetyl-CoA + Phosphate <-> Acetyl phosphate + CoA  (cytosol)
   Genes: pta [WP_083445437_1]

3. Acetyl-CoA synthetase (ACS), EC 6.2.1.1
   Acetate + ATP + CoA -> Acetyl-CoA + AMP + Diphosphate  (cytosol)
   Genes: acsA [WP_010899376_1] or FED51_RS06360 [WP_053431648_1] or (acsA [WP_010899376_1] and mbcS [WP_053430510_1])

4. Oxaloacetate decarboxylase (OAADC), EC 4.1.1.3
   H+ + Oxaloacetate -> CO2 + Pyruvate  (cytosol)
   Genes: FED51_RS06340 [WP_010897303_1]

5. Alcohol dehydrogenase  reverse rxn  acetaldehyde   ethanol (ALCD2ir), EC 1.1.1.71
   Acetaldehyde + H+ + NADH -> Ethanol + NAD+  (cytosol)
   Genes: adhP [WP_053432295_1]

6. Alcohol dehydrogenase (ethanol) (ALCD2x), EC 1.1.1.71
   Ethanol + NAD+ <-> Acetaldehyde + H+ + NADH  (cytosol)
   Genes: FED51_RS03045 [WP_053432294_1] or adhP [WP_053432295_1]